One subsystem of EMBL GEMs Hylemonella gracilis ATCC 19624, a genome-scale metabolic model of Hylemonella gracilis ATCC 19624: 3 reactions and 3 genes.
The model file names no subsystems; reactions are grouped by the subsystem or pathway that their identifiers have in BiGG, VMH, KEGG or MetaCyc, so a group may be only a fragment of its pathway.

- D-Fructose 1-phosphate <-> Dihydroxyacetone phosphate + D-Glyceraldehyde in the cytosol. D Fructose 1 phosphate D glyceraldehyde 3 phosphate lyase (EC 4.1.2.13), encoded by WP_006299538.1.
- GTP + H+ + D-Mannose 1-phosphate -> GDP-D-mannose + Diphosphate in the cytosol. Mannose 1 phosphate guanylyltransferase (EC 2.7.7.13), encoded by WP_006299016.1.
- NAD+ + D-Sorbitol -> D-Fructose + H+ + NADH in the cytosol. D sorbitol dehydrogenase  D fructose producing (EC 1.1.1.15), encoded by WP_039853111.1.

Subsystem: Fructose and mannose metabolism